A KEGG organism pathway
Organism: Ostreococcus lucimarinus (Eukaryotes > Plants > Green algae > Mamiellophyceae)
Derived from the reference map by orthology, which does not show that the pathway is active here.

Reactions:
* L-Tyrosine <=> 3-(4-Hydroxyphenyl)pyruvate. L-Tyrosine + 2-Oxoglutarate <=> 3-(4-Hydroxyphenyl)pyruvate + L-Glutamate (R00734, EC 2.6.1.1, 2.6.1.5, 2.6.1.9). Catalysed by tyrosine aminotransferase: OSTLU_3820; histidinol-phosphate aminotransferase: his8 (OSTLU_119523); aspartate aminotransferase, mitochondrial: OSTLU_31597; bifunctional aspartate aminotransferase and glutamate/aspartate-prephenate aminotransferase: OSTLU_89248.
* 3-(4-Hydroxyphenyl)pyruvate => Homogentisate. 3-(4-Hydroxyphenyl)pyruvate + Oxygen <=> Homogentisate + CO2 (R02521, EC 1.13.11.27). Catalysed by 4-hydroxyphenylpyruvate dioxygenase: OSTLU_45212.
* 3,4-Dihydroxyphenylacetate => Homovanillate. S-Adenosyl-L-methionine + 3,4-Dihydroxyphenylacetate <=> S-Adenosyl-L-homocysteine + Homovanillate (R03304, EC 2.1.1.6). Catalysed by catechol O-methyltransferase: OSTLU_8287.
* 3-(4-Hydroxyphenyl)pyruvate <=> 2-Hydroxy-3-(4-hydroxyphenyl)propenoate (R03342, EC 5.3.2.1). Catalysed by phenylpyruvate tautomerase: OSTLU_17653.
* Dopamine => 3-Methoxytyramine. S-Adenosyl-L-methionine + Dopamine <=> S-Adenosyl-L-homocysteine + 3-Methoxytyramine (R04301, EC 2.1.1.6). Catalysed by catechol O-methyltransferase: OSTLU_8287.
* 3,4-Dihydroxymandelate <=> 3-Methoxy-4-hydroxymandelate. S-Adenosyl-L-methionine + 3,4-Dihydroxymandelate <=> S-Adenosyl-L-homocysteine + 3-Methoxy-4-hydroxymandelate (R04887, EC 2.1.1.6). Catalysed by catechol O-methyltransferase: OSTLU_8287.
* L-Noradrenaline => L-Normetanephrine. S-Adenosyl-L-methionine + L-Noradrenaline <=> S-Adenosyl-L-homocysteine + L-Normetanephrine (R02534, EC 2.1.1.6). Catalysed by catechol O-methyltransferase: OSTLU_8287.
* L-Adrenaline => L-Metanephrine. S-Adenosyl-L-methionine + L-Adrenaline <=> S-Adenosyl-L-homocysteine + L-Metanephrine (R02920, EC 2.1.1.6). Catalysed by catechol O-methyltransferase: OSTLU_8287.
* 3,4-Dihydroxyphenylethyleneglycol <=> 3,4-Dihydroxymandelaldehyde. 3,4-Dihydroxyphenylethyleneglycol + NAD+ <=> 3,4-Dihydroxymandelaldehyde + NADH + H+ (R04880, EC 1.1.1.1). Catalysed by S-(hydroxymethyl)glutathione dehydrogenase / alcohol dehydrogenase: ADHX (OSTLU_27414).
* 3,4-Dihydroxyphenylethyleneglycol => 3-Methoxy-4-hydroxyphenylethyleneglycol. S-Adenosyl-L-methionine + 3,4-Dihydroxyphenylethyleneglycol <=> S-Adenosyl-L-homocysteine + 3-Methoxy-4-hydroxyphenylethyleneglycol (R04881, EC 2.1.1.6). Catalysed by catechol O-methyltransferase: OSTLU_8287.

The pathway described above: Tyrosine metabolism - Ostreococcus lucimarinus
KEGG pathway olu00350
Class: Metabolism > Amino acid metabolism
